[NiFe] hydrogenase maturation in Desulfofustis glycolicus DSM 9705

Class: Protein modification. Proteins placed by automatic annotation (unreviewed entries).

Member. Genes: SAMN02745124_01744 (A0A1M5VJI1)
  C-terminal L-cysteinyl-[HypE protein] + carbamoyl phosphate + ATP + H2O = C-terminal S-carboxamide-L-cysteinyl-[HypE protein] + AMP + phosphate + diphosphate + H(+) [RHEA:55636]
